Purine metabolism in unclassified Coprococcus (metagenomic species pangenome msp_0945)
Subsystem of Gut microbiome atlas model msp_0945, a genome-scale metabolic model of unclassified Coprococcus (metagenomic species pangenome msp_0945). It holds 71 reactions.
The model file names no subsystems; reactions are grouped by the subsystem or pathway that their identifiers have in BiGG, VMH, KEGG or MetaCyc, so a group may be only a fragment of its pathway.

- H2O + ATP => ADP + Phosphate + H+ in the cytosol. ATP phosphohydrolase (protein-secreting) (EC 3.6.1.3, 3.6.1.5, 3.6.1.8, 3.6.1.15, 3.6.3.1, 3.6.3.2, 3.6.3.3, 3.6.3.4, 3.6.3.5, 3.6.3.6, 3.6.3.7, 3.6.3.8, 3.6.3.9, 3.6.3.10, 3.6.3.11, 3.6.3.12, 3.6.3.14, 3.6.3.15, 3.6.3.16, 3.6.3.17, 3.6.3.18, 3.6.3.19, 3.6.3.20, 3.6.3.21, 3.6.3.22, 3.6.3.23, 3.6.3.24, 3.6.3.25, 3.6.3.26, 3.6.3.27, 3.6.3.28, 3.6.3.29, 3.6.3.30, 3.6.3.31, 3.6.3.32, 3.6.3.33, 3.6.3.34, 3.6.3.35, 3.6.3.36, 3.6.3.37, 3.6.3.38, 3.6.3.39, 3.6.3.40, 3.6.3.41, 3.6.3.42, 3.6.3.43, 3.6.3.44, 3.6.3.46, 3.6.3.47, 3.6.3.48, 3.6.3.49, 3.6.3.50, 3.6.3.51, 3.6.3.52, 3.6.3.53, 3.6.4.1, 3.6.4.2, 3.6.4.3, 3.6.4.4, 3.6.4.5, 3.6.4.6, 3.6.4.7, 3.6.4.8, 3.6.4.9, 3.6.4.10, 3.6.4.11, 3.6.1.-), no gene assigned.
- H2O + ATP => PPi + AMP in the cytosol. ATP pyrophosphohydrolase (EC 3.6.1.8), no gene assigned.
- ATP => PPi + cAMP in the cytosol. ATP pyrophosphate-lyase (cyclizing) (EC 4.6.1.1), no gene assigned.
- H2O + AMP <=> ribose-5-phosphate + Adenine in the cytosol. AMP phosphoribohydrolase (EC 3.2.2.4), no gene assigned.
- PRPP + Adenine => PPi + AMP in the cytosol. AMP:pyrophosphate phosphoribosyltransferase (EC 2.4.2.7, 2.4.2.8), no gene assigned.
- H2O + H+ + Adenine => NH3 + HYXN in the cytosol. Adenine aminohydrolase (EC 3.5.4.2), no gene assigned.
- PRPP + HYXN => PPi + IMP in the cytosol. IMP:pyrophosphate phosphoribosyltransferase (EC 2.4.2.8), no gene assigned.
- H2O + IMP => Phosphate + H+ + Inosine in the cytosol. Inosine 5'-monophosphate phosphohydrolase (EC 3.1.3.5, 3.1.3.5), no gene assigned.
- H2O + Inosine <=> D-Ribose + HYXN in the cytosol. Inosine ribohydrolase (EC 3.2.2.1, 3.2.2.2, 3.2.2.8), no gene assigned.
- H2O + Adenosine <=> D-Ribose + Adenine in the cytosol. Adenosine ribohydrolase (EC 3.2.2.1, 3.2.2.7, 3.2.2.8), no gene assigned.
- H2O + Guanosine <=> D-Ribose + Guanine in the cytosol. Guanosine ribohydrolase (EC 3.2.2.1, 3.2.2.8), no gene assigned.
- H2O + Xanthosine <=> D-Ribose + XAN in the cytosol. Xanthosine ribohydrolase (EC 3.2.2.1, 3.2.2.8), no gene assigned.
- H2O + NAD + HYXN <=> NADH + H+ + XAN in the cytosol. Xanthine:NAD+ oxidoreductase (EC 1.17.1.4, 1.1.1.204), no gene assigned.
- H2O + NAD + XAN => NADH + H+ + Urate in the cytosol. xanthine:NAD+ oxidoreductase (EC 1.17.1.4, 1.1.1.204), no gene assigned.
- PRPP + XAN => PPi + XMP in the cytosol. XMP:pyrophosphate phosphoribosyltransferase (EC 2.4.2.22, 2.4.2.8), no gene assigned.
- H2O + NAD + IMP <=> NADH + H+ + XMP in the cytosol. IMP:NAD+ oxidoreductase (EC 1.1.1.205), no gene assigned.
- H2O + ATP + L-Glutamine + XMP => PPi + AMP + L-Glutamate + H+ + GMP in the cytosol. Xanthosine-5'-phosphate:L-glutamine amido-ligase (AMP-forming) (EC 6.3.5.2), no gene assigned.
- ATP + GMP <=> ADP + GDP in the cytosol. ATP:(d)GMP phosphotransferase (EC 2.7.4.8), no gene assigned.
- H2O + GMP => Phosphate + H+ + Guanosine in the cytosol. Guanosine 5'-monophosphate phosphohydrolase (EC 3.1.3.5, 3.1.3.5), no gene assigned.
- Phosphate + H+ + Guanosine <=> Guanine + Ribose 1-phosphate in the cytosol. guanosine:orthophosphate ribosyltransferase (EC 2.4.2.1, 2.4.2.15), no gene assigned.
- PRPP + Guanine => PPi + GMP in the cytosol. GMP:pyrophosphate phosphoribosyltransferase (EC 2.4.2.7, 2.4.2.8, 2.4.2.22), no gene assigned.
- H2O + H+ + Guanine => NH3 + XAN in the cytosol. Guanine aminohydrolase (EC 3.5.4.3), no gene assigned.
- Phosphate + H+ + Xanthosine <=> XAN + Ribose 1-phosphate in the cytosol. Xanthosine:orthophosphate ribosyltransferase (EC 2.4.2.1), no gene assigned.
- Phosphate + H+ + Adenosine <=> Adenine + Ribose 1-phosphate in the cytosol. Adenosine:orthophosphate ribosyltransferase (EC 2.4.2.1), no gene assigned.
- Phosphate + H+ + Deoxyadenosine <=> Adenine + deoxyribose-1-phosphate in the cytosol. Deoxyadenosine:orthophosphate ribosyltransferase (EC 2.4.2.1, 2.4.2.4), no gene assigned.
- Phosphate + H+ + Deoxyguanosine <=> Guanine + deoxyribose-1-phosphate in the cytosol. Deoxyguanosine:orthophosphate ribosyltransferase (EC 2.4.2.1, 2.4.2.4), no gene assigned.
- Phosphate + H+ + Deoxyinosine <=> HYXN + deoxyribose-1-phosphate in the cytosol. Deoxyinosine:orthophosphate ribosyltransferase (EC 2.4.2.1, 2.4.2.4), no gene assigned.
- Phosphate + H+ + Inosine <=> HYXN + Ribose 1-phosphate in the cytosol. inosine:orthophosphate ribosyltransferase (EC 2.4.2.1, 2.4.2.15), no gene assigned.
- H2O + XMP => Phosphate + H+ + Xanthosine in the cytosol. Xanthosine 5'-phosphate phosphohydrolase (EC 3.1.3.5, 3.1.3.5), no gene assigned.
- H2O + IMP <=> FAICAR in the cytosol. IMP 1,2-hydrolase (decyclizing) (EC 3.5.4.10), no gene assigned.
- GTP + L-Aspartate + IMP <=> Phosphate + GDP + 2 H+ + Adenylosuccinate in the cytosol. IMP:L-aspartate ligase (GDP-forming) (EC 6.3.4.4), no gene assigned.
- Adenylosuccinate <=> AMP + Fumarate in the cytosol. N6-(1,2-Dicarboxyethyl)AMP AMP-lyase (EC 4.3.2.2), no gene assigned.
- SAICAR <=> Fumarate + AICAR in the cytosol. 1-(5'-Phosphoribosyl)-5-amino-4-(N-succinocarboxamide)-imidazole (EC 4.3.2.2), no gene assigned.
- 10-Formyltetrahydrofolate + AICAR => Tetrahydrofolate + FAICAR in the cytosol. 10-Formyltetrahydrofolate:5'-phosphoribosyl-5-amino-4- (EC 2.1.2.3), no gene assigned.
- H2O + AMP => Phosphate + H+ + Adenosine in the cytosol. Adenosine 5'-monophosphate phosphohydrolase (EC 3.1.3.5, 3.1.3.5), no gene assigned.
- H2O + H+ + Adenosine => NH3 + Inosine in the cytosol. Adenosine aminohydrolase (EC 3.5.4.4), no gene assigned.
- H2O + AppppA => ATP + AMP in the cytosol. P1,P4-Bis(5'-adenosyl) tetraphosphate nucleotidohydrolase (EC 3.6.1.17), no gene assigned.
- H2O + GTP => PPi + GMP in the cytosol. Guanosine 5'-triphosphate pyrophosphohydrolase (EC 3.6.1.8, 3.6.1.19), no gene assigned.
- ATP + GTP => AMP + Guanosine 5'-triphosphate,3'-diphosphate in the cytosol. ATP:GTP 3'-pyrophosphotransferase (EC 2.7.6.5), no gene assigned.
- H2O + Guanosine 5'-triphosphate,3'-diphosphate => Phosphate + H+ + Guanosine 3',5'-bis(diphosphate) in the cytosol. Guanosine 3'-diphosphate 5'-triphosphate 5'-phosphohydrolase (EC 3.6.1.11, 3.6.1.40), no gene assigned.
- GDP + Phosphoenolpyruvate => Pyruvate + GTP in the cytosol. GTP:pyruvate O2-phosphotransferase (EC 2.7.1.40), no gene assigned.
- GTP => PPi + cGMP in the cytosol. GTP pyrophosphate-lyase (cyclizing) (EC 4.6.1.1, 4.6.1.2), no gene assigned.
- H2O + ITP => PPi + IMP in the cytosol. Inosine 5'-triphosphate pyrophosphohydrolase (EC 3.6.1.8, 3.6.1.19), no gene assigned.
- H2O + ADPribose => AMP + ribose-5-phosphate in the cytosol. ADPribose ribophosphohydrolase (EC 3.6.1.13), no gene assigned.
- H2O + L-Glutamine + PRPP => PPi + L-Glutamate + 5-Phosphoribosylamine in the cytosol. 5-Phosphoribosylamine:pyrophosphate phosphoribosyltransferase (EC 2.4.2.14), no gene assigned.
- ATP + Glycine + 5-Phosphoribosylamine => ADP + Phosphate + H+ + GAR in the cytosol. 5-Phospho-D-ribosylamine:glycine ligase (ADP-forming) (EC 6.3.4.13), no gene assigned.
- 10-Formyltetrahydrofolate + GAR => H+ + Tetrahydrofolate + N-Formyl-GAR in the cytosol. 10-Formyltetrahydrofolate:5'-phosphoribosylglycinamide (EC 2.1.2.2), no gene assigned.
- H2O + ATP + L-Glutamine + N-Formyl-GAR => ADP + Phosphate + L-Glutamate + H+ + 5'-Phosphoribosylformylglycinamidine in the cytosol. 5'-Phosphoribosylformylglycinamide:L-glutamine amido-ligase (EC 6.3.5.3), no gene assigned.
- ATP + 5'-Phosphoribosylformylglycinamidine <=> ADP + Phosphate + H+ + AIR in the cytosol. 2-(Formamido)-N1-(5-phosphoribosyl)acetamidine cyclo-ligase (EC 6.3.3.1), no gene assigned.
- H2O + GppppG => GTP + GMP in the cytosol. P1,P4-Bis(5'-nucleosyl)-tetraphosphate nucleotidohydrolase (EC 3.6.1.17), no gene assigned.
- H2O + H+ + Deoxyadenosine => NH3 + Deoxyinosine in the cytosol. Deoxyadenosine aminohydrolase (EC 3.5.4.4), no gene assigned.
- H2O + XppppX => XMP + XTP in the cytosol. P1,P4-Bis(5'-nucleosyl)-tetraphosphate nucleotidohydrolase (EC 3.6.1.17), no gene assigned.
- H2O + XTP => PPi + XMP in the cytosol. XTP pyrophosphohydrolase (EC 3.6.1.19), no gene assigned.
- H2O + dITP => PPi + dIMP in the cytosol. 2'-Deoxyinosine-5'-triphosphate pyrophosphohydrolase (EC 3.6.1.19), no gene assigned.
- H2O + 2',3'-Cyclic AMP => 3'-AMP in the cytosol. 2',3'-Cyclic AMP 3'-nucleotidohydrolase (EC 3.1.4.16), no gene assigned.
- H2O + 3'-AMP => Phosphate + H+ + Adenosine in the cytosol. 3'-Adenosine monophosphate phosphohydrolase (EC 3.1.3.6), no gene assigned.
- PRPP + 5-Amino-4-imidazolecarboxyamide => PPi + AICAR in the cytosol. 1-(5'-Phosphoribosyl)-5-amino-4-imidazolecarboxamide:pyrophosphate (EC 2.4.2.7), no gene assigned.
- ATP + L-Aspartate + 5'-Phosphoribosyl-4-carboxy-5-aminoimidazole => ADP + Phosphate + 2 H+ + SAICAR in the cytosol. 1-(5-Phosphoribosyl)-5-amino-4-carboxyimidazole:L-aspartate ligase (EC 6.3.2.6), no gene assigned.
- H2O + 2',3'-Cyclic GMP => Gp in the cytosol. 2',3'-Cyclic GMP 3'-nucleotidohydrolase (EC 3.1.4.16), no gene assigned.
- H2O + Gp => Phosphate + H+ + Guanosine in the cytosol. Guanosine 3'-phosphate phosphohydrolase (EC 3.1.3.6), no gene assigned.
- GTP + trdrd => H2O + dGTP + trdox in the cytosol. Ribonucleotide reductase: GTP (EC 1.17.4.2), no gene assigned.
- H2O + dGTP => PPi + dGMP in the cytosol. 2'-Deoxyguanosine 5'-triphosphate pyrophosphohydrolase (EC 3.6.1.19), no gene assigned.
- H2O + dGMP => Phosphate + H+ + Deoxyguanosine in the cytosol. 2'-Deoxyguanosine 5'-monophosphate phosphohydrolase (EC 3.1.3.5, 3.1.3.5), no gene assigned.
- H+ + Deoxyguanosine + Triphosphate => H2O + dGTP in the cytosol. dGTP triphosphohydrolase (EC 3.1.5.1), no gene assigned.
- ATP + dGMP <=> ADP + dGDP in the cytosol. ATP:(d)GMP phosphotransferase (EC 2.7.4.12, 2.7.4.8), no gene assigned.
- Phosphoenolpyruvate + dGDP => Pyruvate + dGTP in the cytosol. dATP:pyruvate O2-phosphotransferase (EC 2.7.1.40), no gene assigned.
- H2O + 3-phosphoadenylylsulfate => Adenosine 3-5-bisphosphate + Sulfate + H+ in the cytosol. 3'-Phosphoadenylylsulfate nucleotidohydrolase (EC 3.6.1.9, 3.6.2.2), no gene assigned.
- ATP + Sulfate + H+ => PPi + APS in the cytosol. ATP:sulfate adenylyltransferase (EC 2.7.7.4), no gene assigned.
- ATP + APS => ADP + 3-phosphoadenylylsulfate in the cytosol. ATP:adenylylsulfate 3'-phosphotransferase (EC 2.7.1.25), no gene assigned.
- NADH + H+ + Oxalurate => NAD + Ureidoglycolate in the cytosol. (S)-Ureidoglycolate:NAD+ oxidoreductase (EC 1.1.1.154), no gene assigned.
- NADP + Ureidoglycolate <=> NADPH + H+ + Oxalurate in the cytosol. (S)-Ureidoglycolate:NADP+ oxidoreductase (EC 1.1.1.154), no gene assigned.